A KEGG organism pathway
Organism: Hydrogenophaga crocea (Prokaryotes > Bacteria > Betaproteobacteria > Hydrogenophaga)
The steps and any description are KEGG's general ones. This genome's genes are matched to them by orthology.

Reaction sequence 1 (genes listed for only part of it)
1. Chorismate <=> 4-Hydroxybenzoate. Reaction R01302. No gene is listed for this step.
2. 4-Hydroxybenzoate + all-trans-Polyprenyl diphosphate => 4-Hydroxy-3-polyprenylbenzoate. all-trans-Polyprenyl diphosphate + 4-Hydroxybenzoate <=> 4-Hydroxy-3-polyprenylbenzoate + Diphosphate (R05000, EC 2.5.1.39). Catalysed by 4-hydroxybenzoate polyprenyltransferase: ubiA (G9Q37_14335).
3. 4-Hydroxy-3-polyprenylbenzoate => 2-Polyprenylphenol. Reaction R04985. No gene is listed for this step.
4. 2-Polyprenylphenol => 2-Polyprenyl-6-hydroxyphenol. Reaction R08768. No gene is listed for this step.
5. 2-Polyprenyl-6-hydroxyphenol => 2-Polyprenyl-6-methoxyphenol. 2-Polyprenyl-6-hydroxyphenol + S-Adenosyl-L-methionine <=> 2-Polyprenyl-6-methoxyphenol + S-Adenosyl-L-homocysteine (R08769, EC 2.1.1.222). Catalysed by 2-polyprenyl-6-hydroxyphenyl methylase / 3-demethylubiquinone-9 3-methyltransferase: ubiG (G9Q37_03905).
6. 2-Polyprenyl-6-methoxyphenol => 2-Methoxy-6-all-trans-polyprenyl-1,4-benzoquinol. Reaction R12658. No gene is listed for this step.
7. 2-Methoxy-6-all-trans-polyprenyl-1,4-benzoquinol => 5-Methoxy-2-methyl-3-(all-trans-polyprenyl)benzene-1,4-diol. S-Adenosyl-L-methionine + 2-Methoxy-6-all-trans-polyprenyl-1,4-benzoquinol <=> S-Adenosyl-L-homocysteine + 5-Methoxy-2-methyl-3-(all-trans-polyprenyl)benzene-1,4-diol (R09737, EC 2.1.1.201). Catalysed by demethylmenaquinone methyltransferase / 2-methoxy-6-polyprenyl-1,4-benzoquinol methylase: ubiE (G9Q37_21170).
8. 5-Methoxy-2-methyl-3-(all-trans-polyprenyl)benzene-1,4-diol => 3-Demethylubiquinol. 5-Methoxy-2-methyl-3-(all-trans-polyprenyl)benzene-1,4-diol + Reduced acceptor + Oxygen <=> 3-Demethylubiquinol + Acceptor + H2O (R12067, EC 1.14.99.60). Catalysed by 3-demethoxyubiquinol 3-hydroxylase: coq7 (G9Q37_20620).
9. 3-Demethylubiquinol => Ubiquinol. S-Adenosyl-L-methionine + 3-Demethylubiquinol <=> S-Adenosyl-L-homocysteine + Ubiquinol (R12657, EC 2.1.1.64). Catalysed by 2-polyprenyl-6-hydroxyphenyl methylase / 3-demethylubiquinone-9 3-methyltransferase: ubiG.

Further reactions
  2-Succinylbenzoyl-CoA <=> 1,4-Dihydroxy-2-naphthoyl-CoA. 2-Succinylbenzoyl-CoA <=> 1,4-Dihydroxy-2-naphthoyl-CoA + H2O (R07263, EC 4.1.3.36). Catalysed by naphthoate synthase: G9Q37_14070.
  Demethylmenaquinol => Menaquinol. Demethylmenaquinol + S-Adenosyl-L-methionine <=> Menaquinol + S-Adenosyl-L-homocysteine (R09736, EC 2.1.1.163). Catalysed by demethylmenaquinone methyltransferase / 2-methoxy-6-polyprenyl-1,4-benzoquinol methylase: ubiE.
  Phylloquinone => Phylloquinol. Phylloquinone + NADH + H+ <=> Phylloquinol + NAD+ (R03816, EC 1.6.5.2). Catalysed by NAD(P)H dehydrogenase (quinone): G9Q37_04300.
  Links 2-Polyprenyl-3-methyl-6-methoxy-1,4-benzoquinone and 2-Polyprenyl-3-methyl-5-hydroxy-6-methoxy-1,4-benzoquinone. 2-Polyprenyl-3-methyl-6-methoxy-1,4-benzoquinone + Reduced acceptor + Oxygen <=> 2-Polyprenyl-3-methyl-5-hydroxy-6-methoxy-1,4-benzoquinone + Acceptor + H2O (R08775, EC 1.14.13.-). Catalysed by 3-demethoxyubiquinol 3-hydroxylase: coq7.
  Menaquinone => Menaquinol. Menaquinone + H+ + NADH <=> Menaquinol + NAD+ (R02964, EC 1.6.5.2). Catalysed by NAD(P)H dehydrogenase (quinone): G9Q37_04300.
  3-(4-Hydroxyphenyl)pyruvate => Homogentisate. 3-(4-Hydroxyphenyl)pyruvate + Oxygen <=> Homogentisate + CO2 (R02521, EC 1.13.11.27). Catalysed by 4-hydroxyphenylpyruvate dioxygenase: G9Q37_20025, hppD (G9Q37_19075).
  4-Hydroxybenzoyl-CoA => 4-Hydroxybenzoate. 4-Hydroxybenzoyl-CoA + H2O <=> 4-Hydroxybenzoate + CoA (R01301, EC 3.1.2.23). Catalysed by 4-hydroxybenzoyl-CoA thioesterase: G9Q37_03360.
  2-Polyprenyl-6-methoxy-1,4-benzoquinone + S-Adenosyl-L-methionine <=> 2-Polyprenyl-3-methyl-6-methoxy-1,4-benzoquinone + S-Adenosyl-L-homocysteine (R08774). Catalysed by demethylmenaquinone methyltransferase / 2-methoxy-6-polyprenyl-1,4-benzoquinol methylase: ubiE.

Name of this pathway: Ubiquinone and other terpenoid-quinone biosynthesis - Hydrogenophaga crocea
KEGG pathway hcz00130
Class: Metabolism > Metabolism of cofactors and vitamins
